Organism: Paenibacillus prosopidis. Proteins placed by automatic annotation (unreviewed entries).

Member: UDP-N-acetylglucosamine diphosphorylase (EC 2.7.7.23); glucosamine-1-phosphate N-acetyltransferase (EC 2.3.1.157). Genes: glmU (DFP97_12453, A0A368VJF9)
  N-acetyl-alpha-D-glucosamine 1-phosphate + UTP + H(+) = UDP-N-acetyl-alpha-D-glucosamine + diphosphate [RHEA:13509]
  alpha-D-glucosamine 1-phosphate + acetyl-CoA = N-acetyl-alpha-D-glucosamine 1-phosphate + CoA + H(+) [RHEA:13725]

Pathway: LPS lipid A biosynthesis (bacterial outer membrane biogenesis) in Paenibacillus prosopidis.
